Valine degradation

Organism: Quercus suber
Source: Plant Reactome R-QSU-1119479; GO: L-valine catabolic process (GO:0006574)

Inferred computationally, by protein orthology, from the curated rice pathway; names of forms and residue numbers follow that pathway's proteins.

Parent pathway: Amino acid catabolism

Steps in order:

Step 1. Conversion of 3-hydroxy-isobutyryl-CoA to 3-hydroxy-isobutyrate
Inputs: H2O + 3-hydroxy-isobutyryl-CoA
Outputs: 3-hydroxy-isobutyrate + CoA-SH
Location: mitochondrial matrix
Catalyst: gene-CFP56_55754, 3-hydroxyisobutyryl-CoA hydrolase activity (EC 3.1.2.4)
Where:
  3-hydroxy-isobutyryl-CoA = 3-hydroxy-2-methylpropanoyl-CoA
  3-hydroxy-isobutyrate = 3-hydroxyisobutyric acid
  CoA-SH = coenzyme A(4-)
Leads to: step 2

Step 2. Conversion of 3-hydroxy-isobutyrate to methylmalonate-semialdehyde
Inputs: 3-hydroxy-isobutyrate + NAD+
Outputs: NADH + methylmalonate-semialdehyde
Location: mitochondrial matrix
Catalyst: Homologues of 3-hydroxyisobutyrate dehydrogenase [mitochondrial inner membrane], 3-hydroxyisobutyrate dehydrogenase activity (EC 1.1.1.31)
Where:
  methylmalonate-semialdehyde = (S)-methylmalonate semialdehyde
  Homologues of 3-hydroxyisobutyrate dehydrogenase = any of gene-CFP56_49017, gene-CFP56_62423
Leads to: step 3

Step 3. Conversion of methylmalonate-semialdehyde to Propionyl-CoA
Inputs: methylmalonate-semialdehyde + CoA-SH + NAD+
Outputs: PROP-CoA + CO2 + NADH
Location: mitochondrial matrix
Catalyst: Homologues of Methylmalonate-semialdehyde dehydrogenase, methylmalonate-semialdehyde dehydrogenase (acylating, NAD+) activity (EC 1.2.1.27)
Where:
  PROP-CoA = propionyl-CoA(4-)
  Homologues of Methylmalonate-semialdehyde dehydrogenase = any of LOC112015066, LOC112015070, gene-CFP56_59041

Step 4. Conversion of L-Val to KIV
Inputs: 2OG + L-Val
Outputs: KIV + L-Glu
Location: mitochondrial matrix
Catalyst: Homologues of Branched-chain amino acid aminotransferase, branched-chain-amino-acid:2-oxoglutarate transaminase activity (EC 2.6.1.42)
Where:
  2OG = 2-oxoglutarate(2-)
  L-Val = L-valine zwitterion
  KIV = 3-methyl-2-oxobutanoate
  L-Glu = L-glutamate(1-)
  Homologues of Branched-chain amino acid aminotransferase = any of gene-CFP56_22903, gene-CFP56_74053, gene-CFP56_39902, gene-CFP56_22905, gene-CFP56_39905
Leads to: step 5

Step 5. Conversion of KIV to ISB-CoA
Inputs: CoA-SH + KIV + NAD+
Outputs: CO2 + ISB-CoA + NADH
Location: mitochondrial matrix
Catalyst: 2-oxoisovalerate dehydrogenase, obsolete branched-chain alpha-keto acid dehydrogenase activity (EC 1.2.1.25)
Where:
  ISB-CoA = isobutyryl-CoA(4-)
  2-oxoisovalerate dehydrogenase = complex of Homologues of 2-oxoisovalerate dehydrogenase alpha subunit, gene-CFP56_27688
  Homologues of 2-oxoisovalerate dehydrogenase alpha subunit = any of gene-CFP56_35110, gene-CFP56_18666, gene-CFP56_35111, gene-CFP56_23493
Leads to: step 6

Step 6. Conversion of ISB-CoA to MACR-CoA
Inputs: FAD + ISB-CoA
Outputs: FADH2 + MACR-CoA
Location: mitochondrial matrix
Catalyst: gene-CFP56_56251, 3-methylbutanoyl-CoA dehydrogenase activity (EC 1.3.8.4)
Where:
  MACR-CoA = methacrylyl-CoA(4-)

Members (17): LOC112015066, LOC112015070, gene-CFP56_18666, gene-CFP56_22903, gene-CFP56_22905, gene-CFP56_23493, gene-CFP56_27688, gene-CFP56_35110, gene-CFP56_35111, gene-CFP56_39902, gene-CFP56_39905, gene-CFP56_49017, gene-CFP56_55754, gene-CFP56_56251, gene-CFP56_59041, gene-CFP56_62423, gene-CFP56_74053